Organism: Oryza rufipogon

Inferred computationally, by protein orthology, from the curated rice pathway; names of forms and residue numbers follow that pathway's proteins.

Steps (the source gives no order):

Step 1: trans-zeatin+UDP-D-glucose->trans-zeatin-9-N-glucoside+UDP
Reaction: trans-zeatin + UDP-Glc -> trans-zeatin-9-N-glucoside + UDP
Takes place in: cytosol
Where:
  UDP-Glc = UDP-alpha-D-glucose(2-)
  trans-zeatin-9-N-glucoside = 9-(alpha-D-glucosyl)-trans-zeatin

Step 2: dihydrozeatin+UDP-D-glucose->dihydrozeatin-9-N-glucoside+UDP
Reaction: dihydrozeatin + UDP-Glc -> dihydrozeatin-9-N-glucoside + UDP
Takes place in: cytosol
Where:
  dihydrozeatin-9-N-glucoside = 9-(alpha-D-glucosyl)dihydrozeatin

Step 3: isopentenyladenine+UDP-D-glucose->isopentenyladenine-9-N-glucoside+UDP
Reaction: isopentenyladenine + UDP-Glc -> isopentenyladenine-9-N-glucoside + UDP
Takes place in: cytosol
Catalyst: ORUFI03G41120, hexosyltransferase activity (EC 2.4.1)
Where:
  isopentenyladenine = N(6)-dimethylallyladenine
  isopentenyladenine-9-N-glucoside = 9-(alpha-D-glucosyl)-N(6)-isopentenyladenine

Step 4: benzyladenine+UDP-D-glucose->benzyladenine-9-N-glucoside+UDP
Reaction: benzyladenine + UDP-Glc -> benzyladenine-9-N-glucoside + UDP
Takes place in: cytosol
Where:
  benzyladenine = N-benzyladenine
  benzyladenine-9-N-glucoside = N-benzyl-9-(alpha-D-glucosyl)adenine

Step 5: kinetin+UDP-D-glucose->kinetin-9-N-glucoside+UDP
Reaction: kinetin + UDP-Glc -> kinetin-9-N-glucoside + UDP
Takes place in: cytosol
Where:
  kinetin-9-N-glucoside = 9-(alpha-D-glucosyl)kinetin

Step 6: cis-zeatin+UDP-D-glucose->cis-zeatin-9-N-glucoside+UDP
Reaction: cis-zeatin + UDP-Glc -> cis-zeatin-9-N-glucoside + UDP
Takes place in: cytosol
Where:
  cis-zeatin-9-N-glucoside = 9-(alpha-D-glucosyl)-cis-zeatin

Members (1): ORUFI03G41120

These steps make up the pathway: Cytokinins 9-N-glucoside biosynthesis
Plant Reactome R-ORU-1119375; GO: cytokinin biosynthetic process (GO:0009691)

Part of: Hormone signaling, transport, and metabolism